# Secondary metabolism > terpenoids > carotenoid biosynthesis > apocarotenoids > class-CCD1 carotenoid cleavage dioxygenase

Organism: Vaccinium macrocarpon
Source: MapMan bin assignment (PLAZA 5.0)

Genes assigned to this bin (1):
- vmacro04812

Identifier: 9.1.6.3.1
Parent bin: Secondary metabolism > terpenoids > carotenoid biosynthesis > apocarotenoids
